Thiamine diphosphate biosynthesis in Sphingomicrobium lutaoense

Class: Cofactor biosynthesis. Proteins placed by automatic annotation (unreviewed entries).

Sub-pathway: thiamine phosphate from 4-amino-2-methyl-5-diphosphomethylpyrimidine and 4-methyl-5-(2-phosphoethyl)-thiazole
Step 1 of 1: thiamine phosphate synthase (EC 2.5.1.3). Genes: thiE (FHS50_000913, A0A839YZK7)
  4-methyl-5-(2-phosphooxyethyl)-thiazole + 4-amino-2-methyl-5-(diphosphooxymethyl)pyrimidine + H(+) = thiamine phosphate + diphosphate [RHEA:22328]
  2-[(2R,5Z)-2-carboxy-4-methylthiazol-5(2H)-ylidene]ethyl phosphate + 4-amino-2-methyl-5-(diphosphooxymethyl)pyrimidine + 2 H(+) = thiamine phosphate + CO2 + diphosphate [RHEA:47844]
  2-(2-carboxy-4-methylthiazol-5-yl)ethyl phosphate + 4-amino-2-methyl-5-(diphosphooxymethyl)pyrimidine + 2 H(+) = thiamine phosphate + CO2 + diphosphate [RHEA:47848]

Sub-pathway: thiamine diphosphate from thiamine phosphate
Step 1 of 1: thiamine-phosphate kinase (EC 2.7.4.16). Genes: thiL (FHS50_001662, A0A839Z1R6)
  thiamine phosphate + ATP = thiamine diphosphate + ADP [RHEA:15913]

Not placed at a step:
Member: phosphomethylpyrimidine synthase (EC 4.1.99.17). Genes: thiC (FHS50_001773, A0A839YWX9)
  5-amino-1-(5-phospho-beta-D-ribosyl)imidazole + S-adenosyl-L-methionine = 4-amino-2-methyl-5-(phosphooxymethyl)pyrimidine + CO + 5'-deoxyadenosine + formate + L-methionine + 3 H(+) [RHEA:24840]
Member: thiazole synthase (EC 2.8.1.10). Genes: thiG (FHS50_001228, A0A839Z3Q2)
  [ThiS sulfur-carrier protein]-C-terminal-Gly-aminoethanethioate + 2-iminoacetate + 1-deoxy-D-xylulose 5-phosphate = [ThiS sulfur-carrier protein]-C-terminal Gly-Gly + 2-[(2R,5Z)-2-carboxy-4-methylthiazol-5(2H)-ylidene]ethyl phosphate + 2 H2O + H(+) [RHEA:26297]
Other members. Genes: FHS50_000500 (A0A839Z0A2)
